Organism: Chitinibacter fontanus. Proteins placed by automatic annotation (unreviewed entries).

Sub-pathway: 2-oxobutanoate from L-threonine
Step 1 of 1: threonine ammonia-lyase (EC 4.3.1.19). Genes: ilvA (HZU75_05245, A0A7D5V8V1)
  L-threonine = 2-oxobutanoate + NH4(+) [RHEA:22108]

Sub-pathway: L-isoleucine from 2-oxobutanoate
Step 1 of 4: acetolactate synthase (EC 2.2.1.6). Genes: ilvN (HZU75_05150, A0A7D5V8V2), ilvB (HZU75_05145, A0A7D5V8W7)
  2 pyruvate + H(+) = (2S)-2-acetolactate + CO2 [RHEA:25249]
Step 2 of 4: ketol-acid reductoisomerase (NADP(+)) (EC 1.1.1.86); ketol-acid reductoisomerase [NAD(P)(+)] (EC 1.1.1.383). Genes: ilvC (HZU75_05155, A0A7D5ZFW9)
  (2R)-2,3-dihydroxy-3-methylbutanoate + NADP(+) = (2S)-2-acetolactate + NADPH + H(+) [RHEA:22068]
  (2R,3R)-2,3-dihydroxy-3-methylpentanoate + NADP(+) = (S)-2-ethyl-2-hydroxy-3-oxobutanoate + NADPH + H(+) [RHEA:13493]
Step 3 of 4: dihydroxy-acid dehydratase (EC 4.2.1.9). Genes: ilvD (HZU75_10305, A0A7D5VAV6)
  (2R,3R)-2,3-dihydroxy-3-methylpentanoate = (S)-3-methyl-2-oxopentanoate + H2O [RHEA:27694]
  (2R)-2,3-dihydroxy-3-methylbutanoate = 3-methyl-2-oxobutanoate + H2O [RHEA:24809]
Step 4 of 4: branched-chain-amino-acid transaminase (EC 2.6.1.42). Genes: ilvE (HZU75_03205, A0A7D5V804)
  L-isoleucine + 2-oxoglutarate = (S)-3-methyl-2-oxopentanoate + L-glutamate [RHEA:24801]
  L-valine + 2-oxoglutarate = 3-methyl-2-oxobutanoate + L-glutamate [RHEA:24813]
  L-leucine + 2-oxoglutarate = 4-methyl-2-oxopentanoate + L-glutamate [RHEA:18321]

Pathway: L-isoleucine biosynthesis (amino-acid biosynthesis) in Chitinibacter fontanus.
